Purine nucleoside salvage in Pycnococcus provasolii

Class: Purine metabolism. Proteins placed by automatic annotation (unreviewed entries).

Other members. Genes: PPROV_000368200 (A0A830HGN4)
